A KEGG organism pathway
Organism: Diaphorobacter aerolatus (Prokaryotes > Bacteria > Betaproteobacteria > Diaphorobacter)
Projected from a reference pathway through KEGG orthologs, so not all of it need apply to this organism.

Reaction sequence 1 (genes listed for only part of it):
(1) L-Glutamate => 4-Aminobutanoate. Reaction R00261. No gene is listed for this step.
(2) 4-Aminobutanoate <=> Succinate semialdehyde. 4-Aminobutanoate + 2-Oxoglutarate <=> Succinate semialdehyde + L-Glutamate (R01648, EC 2.6.1.19). Catalysed by 4-aminobutyrate aminotransferase / (S)-3-amino-2-methylpropionate transaminase / 5-aminovalerate transaminase: H9K75_12460.
(3) Succinate semialdehyde => Succinate. Succinate semialdehyde + NAD+ + H2O <=> Succinate + NADH + H+ (R00713, EC 1.2.1.16). Catalysed by succinate-semialdehyde dehydrogenase / glutarate-semialdehyde dehydrogenase: H9K75_01430, H9K75_01590, H9K75_06780. Alternatively: Succinate semialdehyde + NADP+ + H2O <=> Succinate + NADPH + H+ (R00714, EC 1.2.1.16, 1.2.1.79). Catalysed by succinate-semialdehyde dehydrogenase / glutarate-semialdehyde dehydrogenase: H9K75_01430, H9K75_01590, H9K75_06780.

Further reactions:
L-Glutamate <=> Ammonia + 2-Oxoglutarate. L-Glutamate + NAD+ + H2O <=> 2-Oxoglutarate + Ammonia + NADH + H+ (R00243, EC 1.4.1.3). Catalysed by glutamate dehydrogenase (NAD(P)+): H9K75_12725.
L-Glutamate <=> Ammonia + 2-Oxoglutarate. L-Glutamate + NADP+ + H2O <=> 2-Oxoglutarate + Ammonia + NADPH + H+ (R00248, EC 1.4.1.3). Catalysed by glutamate dehydrogenase (NAD(P)+): H9K75_12725.
L-Glutamate => L-Glutamine. ATP + L-Glutamate + Ammonia <=> ADP + Orthophosphate + L-Glutamine (R00253, EC 6.3.1.2). Catalysed by glutamine synthetase: glnA (H9K75_19190).
L-Glutamine => Ammonia + L-Glutamate. L-Glutamine + H2O <=> L-Glutamate + Ammonia (R00256, EC 3.5.1.38, 6.3.5.5). Catalysed by carbamoyl-phosphate synthase large subunit: carB (H9K75_03725); carbamoyl-phosphate synthase small subunit: carA (H9K75_03730); glutamin-(asparagin-)ase: H9K75_15760.
L-Glutamine => Carbamoyl phosphate. 2 ATP + L-Glutamine + HCO3- + H2O <=> 2 ADP + Orthophosphate + L-Glutamate + Carbamoyl phosphate (R00575, EC 6.3.5.5). Catalysed by carbamoyl-phosphate synthase large subunit: carB; carbamoyl-phosphate synthase small subunit: carA.
L-Aspartate <=> Oxaloacetate. L-Aspartate + 2-Oxoglutarate <=> Oxaloacetate + L-Glutamate (R00355, EC 2.6.1.1). Catalysed by aspartate aminotransferase: H9K75_06445.
L-Asparagine => L-Aspartate. L-Asparagine + H2O <=> L-Aspartate + Ammonia (R00485, EC 3.5.1.1, 3.5.1.38). Catalysed by L-asparaginase: H9K75_00140; glutamin-(asparagin-)ase: H9K75_15760.
L-Aspartate <=> D-Aspartate (R00491, EC 5.1.1.13). Catalysed by aspartate racemase: H9K75_13805.
L-Aspartate => N6-(1,2-Dicarboxyethyl)-AMP. GTP + IMP + L-Aspartate <=> GDP + Orthophosphate + N6-(1,2-Dicarboxyethyl)-AMP (R01135, EC 6.3.4.4). Catalysed by adenylosuccinate synthase: H9K75_19125.
N6-(1,2-Dicarboxyethyl)-AMP => Fumarate. N6-(1,2-Dicarboxyethyl)-AMP <=> Fumarate + AMP (R01083, EC 4.3.2.2). Catalysed by adenylosuccinate lyase: purB (H9K75_14635).
L-Aspartate => N-(L-Arginino)succinate. ATP + L-Citrulline + L-Aspartate <=> AMP + Diphosphate + N-(L-Arginino)succinate (R01954, EC 6.3.4.5). Catalysed by argininosuccinate synthase: argG (H9K75_04270).

Name of this pathway: Alanine, aspartate and glutamate metabolism - Diaphorobacter aerolatus
KEGG pathway daer00250
Class: Metabolism > Amino acid metabolism
